One subsystem of EMBL GEMs Planomicrobium okeanokoites Marseille P2029, a genome-scale metabolic model of Planomicrobium okeanokoites Marseille P2029: 9 reactions and 9 genes.
The model file names no subsystems; reactions are grouped by the subsystem or pathway that their identifiers have in BiGG, VMH, KEGG or MetaCyc, so a group may be only a fragment of its pathway.

1. Histidinol-phosphatase, EC 3.1.3.15
   H2O + L-Histidinol phosphate => L-Histidinol + Phosphate  (cytosol)
   Genes: WP_084246521.1

2. Histidinol dehydrogenase, EC 1.1.1.23
   H2O + L-Histidinol + 2 NAD+ => 3 H+ + L-Histidine + 2 NADH  (cytosol)
   Genes: WP_084242544.1

3. Histidase r, EC 4.3.1.3
   L-Histidine => Ammonium + Urocanate  (cytosol)
   Genes: WP_084243944.1

4. Urocanase, EC 4.2.1.49
   H2O + Urocanate => 4-Imidazolone-5-propanoate  (cytosol)
   Genes: WP_084243940.1

5. Imidazolonepropionase, EC 3.5.2.7
   H2O + 4-Imidazolone-5-propanoate => H+ + N-Formimidoyl-L-glutamate  (cytosol)
   Genes: WP_084243941.1

6. 1-(5-phosphoribosyl)-5-[(5-phosphoribosylamino)methylideneamino)imidazole-4-carboxamide isomerase, EC 5.3.1.16
   1-(5-Phosphoribosyl)-5-[(5-phosphoribosylamino)methylideneamino]imidazole-4-carboxamide <=> 5-[(5-phospho-1-deoxyribulos-1-ylamino)methylideneamino]-1-(5-phosphoribosyl)imidazole-4-carboxamide  (cytosol)
   Genes: WP_084242542.1

7. Phosphoribosylpyrophosphate synthetase, EC 2.7.6.1
   ATP + Alpha-D-Ribose 5-phosphate <=> AMP + H+ + 5-Phospho-alpha-D-ribose 1-diphosphate  (cytosol)
   Genes: WP_084242236.1

8. ATP phosphoribosyltransferase, EC 2.4.2.17
   ATP + 5-Phospho-alpha-D-ribose 1-diphosphate => Diphosphate + 1-(5-Phosphoribosyl)-ATP  (cytosol)
   Genes: WP_084242545.1

9. Phosphoribosyl-ATP pyrophosphatase, EC 3.6.1.31
   H2O + 1-(5-Phosphoribosyl)-ATP => H+ + Diphosphate + 1-(5-Phosphoribosyl)-AMP  (cytosol)
   Genes: WP_084242540.1

Genes: WP_084242545.1, WP_084243944.1, WP_084242544.1, WP_084246521.1, WP_084243941.1, WP_084242540.1, WP_084242542.1, WP_084242236.1, WP_084243940.1

Subsystem: Histidine metabolism